Dimethylallyl diphosphate biosynthesis in Mycolicibacterium hippocampi

Class: Isoprenoid biosynthesis. Proteins placed by automatic annotation (unreviewed entries).

Sub-pathway: dimethylallyl diphosphate from (2E)-4-hydroxy-3-methylbutenyl diphosphate
Step 1 of 1: 4-hydroxy-3-methylbut-2-enyl diphosphate reductase (EC 1.17.7.4). Genes: ispH (HLY00_2204, A0A850PWS1)
  isopentenyl diphosphate + 2 oxidized [2Fe-2S]-[ferredoxin] + H2O = (2E)-4-hydroxy-3-methylbut-2-enyl diphosphate + 2 reduced [2Fe-2S]-[ferredoxin] + 2 H(+) [RHEA:24488]
  dimethylallyl diphosphate + 2 oxidized [2Fe-2S]-[ferredoxin] + H2O = (2E)-4-hydroxy-3-methylbut-2-enyl diphosphate + 2 reduced [2Fe-2S]-[ferredoxin] + 2 H(+) [RHEA:24825]
Step 1 of 1: 4-hydroxy-3-methylbut-2-enyl diphosphate reductase (EC 1.17.7.4). Genes: ispH (MHIP_52450, A0A7I9ZUL8)
  dimethylallyl diphosphate + 2 oxidized [2Fe-2S]-[ferredoxin] + H2O = (2E)-4-hydroxy-3-methylbut-2-enyl diphosphate + 2 reduced [2Fe-2S]-[ferredoxin] + 2 H(+) [RHEA:24825]
  isopentenyl diphosphate + 2 oxidized [2Fe-2S]-[ferredoxin] + H2O = (2E)-4-hydroxy-3-methylbut-2-enyl diphosphate + 2 reduced [2Fe-2S]-[ferredoxin] + 2 H(+) [RHEA:24488]

Sub-pathway: dimethylallyl diphosphate from isopentenyl diphosphate
Step 1 of 1: isopentenyl-diphosphate Delta-isomerase (EC 5.3.3.2). Genes: idi (MHIP_27730, A0A7I9ZMN3), idi (HLY00_2901, A0A850Q188)
  isopentenyl diphosphate = dimethylallyl diphosphate [RHEA:23284]
